A KEGG organism pathway
Organism: Streptococcus pluranimalium (Prokaryotes > Bacteria > Bacilli > Streptococcus)
Derived from the reference map by orthology, which does not show that the pathway is active here.

Reaction sequence 1
Step 1: Dimethylallyl diphosphate + Isopentenyl diphosphate => Geranyl diphosphate. Dimethylallyl diphosphate + Isopentenyl diphosphate <=> Diphosphate + Geranyl diphosphate (R01658, EC 2.5.1.1). Catalysed by geranylgeranyl diphosphate synthase, type II: C0J00_07490.
Step 2: Geranyl diphosphate + Isopentenyl diphosphate => trans,trans-Farnesyl diphosphate. Geranyl diphosphate + Isopentenyl diphosphate <=> Diphosphate + trans,trans-Farnesyl diphosphate (R02003, EC 2.5.1.10). Catalysed by geranylgeranyl diphosphate synthase, type II: C0J00_07490.
Step 3: trans,trans-Farnesyl diphosphate + Isopentenyl diphosphate => Geranylgeranyl diphosphate. trans,trans-Farnesyl diphosphate + Isopentenyl diphosphate <=> Diphosphate + Geranylgeranyl diphosphate (R02061, EC 2.5.1.29). Catalysed by geranylgeranyl diphosphate synthase, type II: C0J00_07490.

Reaction sequence 2 (genes listed for only part of it)
Step 1: Acetyl-CoA <=> Acetoacetyl-CoA. Reaction R00238. No gene is listed for this step.
Step 2: Acetoacetyl-CoA + Acetyl-CoA => (S)-3-Hydroxy-3-methylglutaryl-CoA. (S)-3-Hydroxy-3-methylglutaryl-CoA + CoA <=> Acetyl-CoA + H2O + Acetoacetyl-CoA (R01978, EC 2.3.3.10). Catalysed by hydroxymethylglutaryl-CoA synthase: C0J00_03800.
Step 3: (S)-3-Hydroxy-3-methylglutaryl-CoA => (R)-Mevalonate. Reaction R02082. No gene is listed for this step.
Step 4: (R)-Mevalonate => (R)-5-Phosphomevalonate. ATP + (R)-Mevalonate <=> ADP + (R)-5-Phosphomevalonate (R02245, EC 2.7.1.36). Catalysed by mevalonate kinase: mvk (C0J00_03770).
Step 5: (R)-5-Phosphomevalonate => (R)-5-Diphosphomevalonate. ATP + (R)-5-Phosphomevalonate <=> ADP + (R)-5-Diphosphomevalonate (R03245, EC 2.7.4.2). Catalysed by phosphomevalonate kinase: C0J00_03780.
Step 6: (R)-5-Diphosphomevalonate => Isopentenyl diphosphate. ATP + (R)-5-Diphosphomevalonate <=> ADP + Orthophosphate + Isopentenyl diphosphate + CO2 (R01121, EC 4.1.1.33). Catalysed by diphosphomevalonate decarboxylase: mvaD (C0J00_03775).
Step 7: Isopentenyl diphosphate <=> Dimethylallyl diphosphate (R01123, EC 5.3.3.2). Catalysed by isopentenyl-diphosphate Delta-isomerase: C0J00_03790.

Further reactions
(S)-3-Hydroxy-3-methylglutaryl-CoA <=> (R)-Mevalonate. (R)-Mevalonate + CoA + 2 NAD+ <=> (S)-3-Hydroxy-3-methylglutaryl-CoA + 2 NADH + 2 H+ (R02081, EC 1.1.1.88). Catalysed by hydroxymethylglutaryl-CoA reductase: C0J00_03795.
trans,trans-Farnesyl diphosphate => di-trans,poly-cis-Undecaprenyl diphosphate. trans,trans-Farnesyl diphosphate + 8 Isopentenyl diphosphate <=> di-trans,poly-cis-Undecaprenyl diphosphate + 8 Diphosphate (R06447, EC 2.5.1.31). Catalysed by undecaprenyl diphosphate synthase: C0J00_01295.

Name of this pathway: Terpenoid backbone biosynthesis - Streptococcus pluranimalium
KEGG pathway splr00900
Class: Metabolism > Metabolism of terpenoids and polyketides

Terpenoids, also known as isoprenoids, are a large class of natural products consisting of isoprene (C5) units. There are two biosynthetic pathways, the mevalonate pathway and the non-mevalonate pathway or the MEP/DOXP pathway, for the terpenoid building blocks: isopentenyl diphosphate (IPP) and dimethylallyl diphosphate (DMAPP). The action of prenyltransferases then generates higher-order building blocks: geranyl diphosphate (GPP), farsenyl diphosphate (FPP), and geranylgeranyl diphosphate (GGPP), which are the precursors of monoterpenoids (C10), sesquiterpenoids (C15), and diterpenoids (C20), respectively. Condensation of these building blocks gives rise to the precursors of sterols (C30) and carotenoids (C40). The MEP/DOXP pathway is absent in higher animals and fungi, but in green plants the MEP/DOXP and mevalonate pathways co-exist in separate cellular compartments. The MEP/DOXP pathway, operating in the plastids, is responsible for the formation of essential oil monoterpenes and linalyl acetate, some sesquiterpenes, diterpenes, and carotenoids and phytol. The mevalonate pathway, operating in the cytosol, gives rise to triterpenes, sterols, and most sesquiterpenes.

Modules complete in this genome
C10-C20 isoprenoid biosynthesis, bacteria (M00364)
